Protein translocation > mitochondrion > inner mitochondrion membrane TIM translocation system > dual-localized regulatory component PRAT3/B14.7
Chenopodium quinoa, MapMan bin assignment (MapMan store resource 546)

Identifier: 23.2.2.5
Parent bin: Protein translocation > mitochondrion > inner mitochondrion membrane TIM translocation system

Genes assigned to this bin (2):
- aur62024326-ra
- aur62012065-ra
